S-methyl-5'-thioadenosine degradation I

Organism: Hordeum vulgare subsp. vulgare
Source: BarleyCyc enzyme list, placed on PMN pathways by enzyme name (computationally predicted pathway/genome database)

Steps:
1. S-methyl-5'-thioadenosine + H2O => 5-(methylsulfanyl)-D-ribose + adenine (EC 3.2.2.9, 3.2.2.16; METHYLTHIOADENOSINE-NUCLEOSIDASE-RXN)
   enzyme: 5'-methylthioadenosine nucleosidase, encoded by HORVU.MOREX.r3.7HG0643520, HORVU.MOREX.r3.7HG0638550, HORVU.MOREX.r3.3HG0248990
2. ATP + 5-(methylsulfanyl)-D-ribose => H+ + ADP + S-methyl-5-thio-α-D-ribose 1-phosphate (EC 2.7.1.100; 5-METHYLTHIORIBOSE-KINASE-RXN)
   enzyme: MTR kinase, encoded by HORVU.MOREX.r3.2HG0212900

Genes (4): HORVU.MOREX.r3.7HG0643520, HORVU.MOREX.r3.7HG0638550, HORVU.MOREX.r3.3HG0248990, HORVU.MOREX.r3.2HG0212900

Identifier: PWY-6754
Pathway class: S-methyl-5'-thioadenosine Degradation
Part of: L-methionine salvage cycle I (bacteria and plants); L-methionine salvage cycle II (plants)
Linked pathways: S-methyl-5'-thioadenosine -> spermine biosynthesis -> spermidine biosynthesis I
Evidence in the reference record: experimental
References: PMID 15557090

Summary (from the reference record of this pathway):
General Background S-methyl-5'-thioadenosine (MTA) is a side product in the biosynthesis of several important compounds. An important case is polyamine synthesis, where L-methionine is consumed through the utilization of S-adenosyl-L-methionine (SAM) in a reaction that releases MTA (see the pathway superpathway of polyamine biosynthesis II). MTA is a strong inhibitor of polyamine biosynthesis and transmethylation reactions, and its concentration needs to be tightly regulated. Another example is found in the pathogen Pseudomonas aeruginosa, where MTA is a by product in the synthesis of the autoinducer compounds PAI-1 and PAI-2 (see autoinducer AI-1 biosynthesis). To ensure that the pathways that produce MTA as a byproduct are not blocked, the organism must remove this compound. The most common way of achieving it is through the methionine salvage pathway, in which MTA is recycled through a series of reactions back to AMP and L-methionine. While the methionine salvage pathway is widely conserved, its initial steps, converting MTA to S-methyl-5-thio-α-D-ribose 1-phosphate, differ among microorganisms and plants (such as the bacteria Klebsiella pneumoniae [PMID 8694776] and Bacillus subtilis [PMID 12022921]), protozoans (such as Giardia intestinalis and Plasmodium falciparum [PMID 2854458]) and mammalian cells. The different routes employed by these organisms are described in the different pathways under S-methyl-5'-thioadenosine Degradation. About This Pathway This pathway is found mostly in bacteria and plants. In it MTA is degraded to S-methyl-5-thio-α-D-ribose 1-phosphate (MTRP) in two steps; MTA is initially cleaved to adenine and S-methyl-5-thio-D-ribose (MTR) by 5'-methylthioadenosine nucleosidase, followed by phosphorylation of MTR to MTRP by 5'-methylthioribose kinase.
